L-histidine degradation into L-glutamate in Lentzea albidocapillata

Class: Amino-acid degradation. Proteins placed by automatic annotation (unreviewed entries).

Sub-pathway: N-formimidoyl-L-glutamate from L-histidine
Step 1 of 3: histidine ammonia-lyase (EC 4.3.1.3). Genes: SAMN05660733_01276 (A0A1W2B926)
  L-histidine = trans-urocanate + NH4(+) [RHEA:21232]
Step 2 of 3: urocanate hydratase (EC 4.2.1.49). Genes: hutU (SAMN05660733_01277, A0A1W2B9H6)
  4-imidazolone-5-propanoate = trans-urocanate + H2O [RHEA:13101]
Step 3 of 3: imidazolonepropionase (EC 3.5.2.7). Genes: hutI (SAMN05660733_01280, A0A1W2B9N1)
  4-imidazolone-5-propanoate + H2O = N-formimidoyl-L-glutamate [RHEA:23660]
